D-alanine biosynthesis in Denitrobacterium detoxificans

Class: Amino-acid biosynthesis. Proteins placed by automatic annotation (unreviewed entries).

Sub-pathway: D-alanine from L-alanine
Step 1 of 1: alanine racemase (EC 5.1.1.1). Genes: SAMN02910314_00588 (A0A1H8QR86)
  L-alanine = D-alanine [RHEA:20249]
